Organism: Arenibacter nanhaiticus. Proteins placed by automatic annotation (unreviewed entries).

Sub-pathway: XMP from IMP
Step 1 of 1: IMP dehydrogenase (EC 1.1.1.205). Genes: guaB (SAMN04487911_102182, A0A1M6BFW3)
  IMP + NAD(+) + H2O = XMP + NADH + H(+) [RHEA:11708]

Pathway: XMP biosynthesis via de novo pathway (purine metabolism) in Arenibacter nanhaiticus.
